Organism: Candidatus Tachikawaea gelatinosa. Proteins placed by automatic annotation (unreviewed entries).

Sub-pathway: lipid IV(A) from (3R)-3-hydroxytetradecanoyl-[acyl-carrier-protein] and UDP-N-acetyl-alpha-D-glucosamine
Step 1 of 6: acyl-[acyl-carrier-protein]--UDP-N-acetylglucosamine O-acyltransferase (EC 2.3.1.129). Genes: lpxA (TGUWTKB_1500, A0A090ALA7)
  a (3R)-hydroxyacyl-[ACP] + UDP-N-acetyl-alpha-D-glucosamine = a UDP-3-O-[(3R)-3-hydroxyacyl]-N-acetyl-alpha-D-glucosamine + holo-[ACP] [RHEA:67812]
Step 2 of 6: UDP-3-O-acyl-N-acetylglucosamine deacetylase (EC 3.5.1.108). Genes: lpxC (TGUWTKB_2120, A0A090BWE3)
  a UDP-3-O-[(3R)-3-hydroxyacyl]-N-acetyl-alpha-D-glucosamine + H2O = a UDP-3-O-[(3R)-3-hydroxyacyl]-alpha-D-glucosamine + acetate [RHEA:67816]
Step 3 of 6: UDP-3-O-(3-hydroxymyristoyl)glucosamine N-acyltransferase (EC 2.3.1.191). Genes: lpxD (TGUWTKB_1480, A0A090AQ11)
  a UDP-3-O-[(3R)-3-hydroxyacyl]-alpha-D-glucosamine + a (3R)-hydroxyacyl-[ACP] = a UDP-2-N,3-O-bis[(3R)-3-hydroxyacyl]-alpha-D-glucosamine + holo-[ACP] + H(+) [RHEA:53836]
  UDP-3-O-[(3R)-3-hydroxytetradecanoyl]-alpha-D-glucosamine + (3R)-hydroxytetradecanoyl-[ACP] = UDP-2-N,3-O-bis[(3R)-3-hydroxytetradecanoyl]-alpha-D-glucosamine + holo-[ACP] + H(+) [RHEA:17817]
Step 4 of 6: UDP-2,3-diacylglucosamine diphosphatase (EC 3.6.1.54). Genes: lpxH (TGUWTKB_5160, A0A090AQW6)
  UDP-2-N,3-O-bis[(3R)-3-hydroxytetradecanoyl]-alpha-D-glucosamine + H2O = 2-N,3-O-bis[(3R)-3-hydroxytetradecanoyl]-alpha-D-glucosaminyl 1-phosphate + UMP + 2 H(+) [RHEA:25213]
Step 6 of 6: tetraacyldisaccharide 4'-kinase (EC 2.7.1.130). Genes: lpxK (TGUWTKB_2580, A0A090AQ81)
  a lipid A disaccharide + ATP = a lipid IVA + ADP + H(+) [RHEA:67840]

Pathway: lipid IV(A) biosynthesis (glycolipid biosynthesis) in Candidatus Tachikawaea gelatinosa.
